TRNA-queuosine biosynthesis in Cupriavidus taiwanensis LMG 19424

Class: tRNA modification. Proteins placed by automatic annotation (unreviewed entries).

Member: epoxyqueuosine reductase (EC 1.17.99.6). Genes: queG (RALTA_A0551, B3R0W1)
  epoxyqueuosine(34) in tRNA + AH2 = queuosine(34) in tRNA + A + H2O [RHEA:32159]
